A KEGG organism pathway
Organism: Paenibacillus kyungheensis (Prokaryotes > Bacteria > Bacilli > Paenibacillus)
The steps and any description are KEGG's general ones. This genome's genes are matched to them by orthology.
Only part of this genome's gene assignments is listed here.

Genes:
- icd (PQ456_07305): NADP-dependent isocitrate dehydrogenase [K00031; EC 1.1.1.42]
- nudC (PQ456_13610): NAD(+) diphosphatase [K03426; EC 3.6.1.22]
- PQ456_09595: catalase [K03781; EC 1.11.1.6]
- PQ456_20430: catalase [K03781; EC 1.11.1.6]
- PQ456_02815: superoxide dismutase [K04564; EC 1.15.1.1]
- PQ456_08070: superoxide dismutase family protein [K04565; EC 1.15.1.1]

This pathway is Peroxisome - Paenibacillus kyungheensis.
KEGG pathway pka04146
Class: Cellular Processes > Transport and catabolism

Peroxisomes are essential organelles that play a key role in redox signalling and lipid homeostasis. They contribute to many crucial metabolic processes such as fatty acid oxidation, biosynthesis of ether lipids and free radical detoxification. The biogenesis of peroxisomes starts with the early peroxins PEX3, PEX16 and PEX19 and proceeds via several steps. The import of membrane proteins into peroxisomes needs PEX19 for recognition, targeting and insertion via docking at PEX3. Matrix proteins in the cytosol are recognized by peroxisomal targeting signals (PTS) and transported to the docking complex at the peroxisomal membrane. Peroxisomes' deficiencies lead to severe and often fatal inherited peroxisomal disorders (PD). PDs are usually classified in two groups. The first group is disorders of peroxisome biogenesis which include Zellweger syndrome, and the second group is single peroxisomal enzyme deficiencies.
